TCA cycle in Brochothrix thermosphacta BI

Genome GCF_002381265.1 (Bacilli); 6 of 16 orthologous groups present.

- GltA, Citrate synthase (COG0372; EC 2.3.3.16): CNY62_RS08805 (WP_069119353.1, 372 aa)
  oxaloacetate + acetyl-CoA + H2O = citrate + CoA + H(+)
- AcnA, Aconitase A (COG1048; EC 4.2.1.3): CNY62_RS12660 (WP_029091789.1, 899 aa)
  citrate = D-threo-isocitrate
- Icd, Isocitrate dehydrogenase (COG0538; EC 1.1.1.42): CNY62_RS08810 (WP_069119351.1, 422 aa)
  D-threo-isocitrate + NADP(+) = 2-oxoglutarate + CO2 + NADPH
- LeuB, Isocitrate dehydrogenase (COG0473; EC 1.1.1.42): CNY62_RS02095 (WP_069126596.1, 352 aa)
  D-threo-isocitrate + NADP(+) = 2-oxoglutarate + CO2 + NADPH
- FumC, Fumarase hydratase, class II (COG0114; EC 4.2.1.2): CNY62_RS02735 (WP_069125671.1, 461 aa)
  (S)-malate = fumarate + H2O
- Mdh, Malate dehydrogenase (COG0039; EC 1.1.1.37): CNY62_RS00135 (WP_096699460.1, 317 aa), CNY62_RS05630 (WP_029091444.1, 310 aa), CNY62_RS06170 (WP_029091283.1, 315 aa)
  (S)-malate + NAD(+) = oxaloacetate + NADH + H(+)
Not found in this genome: AcnB (COG1049), IcdM (COG2838), SucA (COG0567), SucD (COG0074), SucC (COG0045), SdhA (COG1053), SdhB/FrdB (COG0479), TtdA (COG1951), FumA (COG1838), AllD (COG2055)
